Isopentenyl diphosphate biosynthesis via DXP pathway in Micromonospora chaiyaphumensis

Class: Isoprenoid biosynthesis. Proteins placed by automatic annotation (unreviewed entries).

Sub-pathway: isopentenyl diphosphate from 1-deoxy-D-xylulose 5-phosphate
Step 1 of 6: 1-deoxy-D-xylulose-5-phosphate reductoisomerase (EC 1.1.1.267). Genes: dxr (GA0070214_110100, A0A1C4YW95)
  2-C-methyl-D-erythritol 4-phosphate + NADP(+) = 1-deoxy-D-xylulose 5-phosphate + NADPH + H(+) [RHEA:13717]
Step 2 of 6: 2-C-methyl-D-erythritol 4-phosphate cytidylyltransferase (EC 2.7.7.60). Genes: ispD (GA0070214_105125, A0A1C4X4W1), ispD (GA0070214_108168, A0A1C4YG01)
  2-C-methyl-D-erythritol 4-phosphate + CTP + H(+) = 4-CDP-2-C-methyl-D-erythritol + diphosphate [RHEA:13429]
Step 3 of 6: 4-(cytidine 5'-diphospho)-2-C-methyl-D-erythritol kinase (EC 2.7.1.148). Genes: ispE (GA0070214_102327, A0A1C4VFQ5)
  4-CDP-2-C-methyl-D-erythritol + ATP = 4-CDP-2-C-methyl-D-erythritol 2-phosphate + ADP + H(+) [RHEA:18437]
Step 4 of 6: 2-C-methyl-D-erythritol 2,4-cyclodiphosphate synthase (EC 4.6.1.12). Genes: ispF (GA0070214_108169, A0A1C4YFZ9)
  4-CDP-2-C-methyl-D-erythritol 2-phosphate = 2-C-methyl-D-erythritol 2,4-cyclic diphosphate + CMP [RHEA:23864]
Step 5 of 6: (E)-4-hydroxy-3-methylbut-2-enyl-diphosphate synthase (flavodoxin) (EC 1.17.7.3). Genes: ispG (GA0070214_11098, A0A1C4YWC1)
  (2E)-4-hydroxy-3-methylbut-2-enyl diphosphate + oxidized [flavodoxin] + H2O + 2 H(+) = 2-C-methyl-D-erythritol 2,4-cyclic diphosphate + reduced [flavodoxin] [RHEA:43604]
Step 6 of 6: 4-hydroxy-3-methylbut-2-enyl diphosphate reductase (EC 1.17.7.4). Genes: ispH (GA0070214_102187, A0A1C4VBA0)
  dimethylallyl diphosphate + 2 oxidized [2Fe-2S]-[ferredoxin] + H2O = (2E)-4-hydroxy-3-methylbut-2-enyl diphosphate + 2 reduced [2Fe-2S]-[ferredoxin] + 2 H(+) [RHEA:24825]
  isopentenyl diphosphate + 2 oxidized [2Fe-2S]-[ferredoxin] + H2O = (2E)-4-hydroxy-3-methylbut-2-enyl diphosphate + 2 reduced [2Fe-2S]-[ferredoxin] + 2 H(+) [RHEA:24488]
